Organism: Desulfomarina profundi KT2, genome GCF_019703855.1 (Thermodesulfobacteriota); 7 of 10 orthologous groups of one pathway present.

- ThrA, Homoserine dehydrogenase (COG0460; EC 1.1.1.3): LO777_RS14145 (WP_228854528.1, 434 aa)
- MetC, Cystathionine gamma-synthase (COG0626; EC 2.5.1.48): LO777_RS10260 (WP_228853821.1, 406 aa), LO777_RS15105 (WP_228854692.1, 375 aa)
- MET2, Homoserine O-acetyltransferase (COG2021; EC 2.3.1.31): LO777_RS12035 (WP_228854139.1, 379 aa)
- MET17, O-acetylhomoserine sulfhydrylase (COG2873; EC 2.5.1.49): LO777_RS12030 (WP_228854138.1, 425 aa)
- MetE, Methionine synthase II (cobalamin-independent) (COG0620; EC 2.1.1.14): LO777_RS04585 (WP_228856377.1, 356 aa), LO777_RS11515 (WP_228854044.1, 361 aa)
- MetH2, Methionine synthase I, cobalamin-binding domain (COG1410; EC 2.1.1.13): LO777_RS08945 (WP_228857148.1, 296 aa), LO777_RS12375 (WP_228854205.1, 266 aa), LO777_RS14635 (WP_268907446.1, 279 aa)
- MetK, S-adenosylmethionine synthetase (COG0192; EC 2.5.1.6): LO777_RS00215 (WP_228855587.1, 388 aa)
Not found in this genome: MetA (COG1897), MetH1 (COG0646), MetK2 (COG1812)

Pathway or system: Methionine biosynthesis.
